Pathway: Folate transport and metabolism - Metapseudomonas resinovorans
KEGG pathway pre04981
Organism: Metapseudomonas resinovorans (Prokaryotes > Bacteria > other Gammaproteobacteria > Metapseudomonas)
The steps and any description are KEGG's general ones. This genome's genes are matched to them by orthology.
Class: Organismal Systems > Digestive system

## Genes
PCA10_54460: 5-formyltetrahydrofolate cyclo-ligase [K01934; EC 6.3.3.2]
folA (PCA10_02450): dihydrofolate reductase [K00287; EC 1.5.1.3]
glyA (PCA10_04430): serine hydroxymethyltransferase [K00600; EC 2.1.2.1]
glyA (PCA10_09050): serine hydroxymethyltransferase [K00600; EC 2.1.2.1]
glyA (PCA10_43460): serine hydroxymethyltransferase [K00600; EC 2.1.2.1]
thyA (PCA10_02400): thymidylate synthase [K00560; EC 2.1.1.45]
metH (PCA10_36480): methionine synthase [K00548; EC 2.1.1.13]
